Organism: Trochodendron aralioides
Source: MapMan bin assignment (PLAZA 5.0)

Methylase (3):
TAR383G0926 TAR624G0250 TAR626G0175

Methylase (2):
TAR362G0702, TAR365G0782

TDRD3-TOP3B reader complex (2):
TAR365G1258, TAR383G0518

MapMan bin: Chromatin organisation > post-translational histone modification > histone arginine methylation
Identifier: 12.3.4
Parent bin: Chromatin organisation > post-translational histone modification
Child terms with annotated genes: Chromatin organisation > post-translational histone modification > histone arginine methylation > histone methylase (PRMT1) (3); Chromatin organisation > post-translational histone modification > histone arginine methylation > histone methylase (PRMT4) (2); Chromatin organisation > post-translational histone modification > histone arginine methylation > TDRD3-TOP3B methyl-arginine reader complex (2)
